Pyruvate fermentation to lactate in Serinibacter salmoneus

Class: Fermentation. Proteins placed by automatic annotation (unreviewed entries).

Sub-pathway: (S)-lactate from pyruvate
Step 1 of 1: L-lactate dehydrogenase (EC 1.1.1.27). Genes: ldh (ATL40_0927, A0A2A9CY57)
  (S)-lactate + NAD(+) = pyruvate + NADH + H(+) [RHEA:23444]
